Organism: Homo sapiens
Evidence: text mining, prediction, high-throughput screens or automatic expansion of pathway diagrams; not curated as such by hand

Text-mined or predicted regulation:
- Transcription factors without a cited paper, each regulates transcription of [this gene product]: BHLHE40, EP300, FOSL2, FOXA2, HDAC2, HNF4A, JUND, MAFK, RXRA, SP1, USF1 [ENCODE-distal]; CEBPA, CTCF, E2F4, ETS1, FOS, FOXP1, MITF, TFAP2C [PAZAR, DoRothEA confidence D]; E2F1, GLYR1, IRF2, TFDP1, ZFX [ReMap, DoRothEA confidence D]; FOXA1 [ENCODE-distal, PAZAR, DoRothEA confidence D]

Target: GMPS
Identifier: P49915
Protein name: GMP synthase [glutamine-hydrolyzing]